Heme biosynthesis in Pyruvatibacter mobilis CGMCC 1.15125

Genome GCF_012848855.1 (Alphaproteobacteria); 11 of 14 orthologous groups present.

- GlnS, Glutamyl-tRNA synthetase (COG0008; EC 6.1.1.17): HG718_RS00370 (WP_160586561.1, 288 aa), HG718_RS07520 (WP_160587576.1, 479 aa), HG718_RS08565 (WP_160587437.1, 447 aa)
- HemL, Glutamate-1-semialdehyde aminotransferase (COG0001; EC 5.4.3.8): HG718_RS12760 (WP_160587029.1, 412 aa)
- HemB, Delta-aminolevulinic acid dehydratase (porphobilinogen synthase) (COG0113; EC 4.2.1.24): HG718_RS05795 (WP_160587711.1, 353 aa)
- HemC, Porphobilinogen deaminase (COG0181; EC 2.5.1.61): HG718_RS14125 (WP_160586278.1, 315 aa)
- HemD, Uroporphyrinogen-III synthase (COG1587; EC 4.2.1.75): HG718_RS14130 (WP_160586280.1, 235 aa)
- HemE, Uroporphyrinogen-III decarboxylase (COG0407; EC 4.1.1.37): HG718_RS13520 (WP_160587138.1, 357 aa)
- HemF, Coproporphyrinogen III oxidase, oxygen-dependent (COG0408; EC 1.3.3.3): HG718_RS02655 (WP_160589046.1, 302 aa)
- HemN, Coproporphyrinogen III oxidase, SAM-dependent (COG0635; EC 1.3.98.3): HG718_RS13325 (WP_160587106.1, 391 aa)
- HemJ, Protoporphyrinogen oxidase HemJ (COG1981; EC 1.3.99.-): HG718_RS13530 (WP_160587140.1, 148 aa)
- HemH, Protoheme ferro-lyase (ferrochelatase) (COG0276; EC 4.99.1.1): HG718_RS13525 (WP_160587139.1, 344 aa)
- CysG2, Siroheme synthase (precorrin-2 oxidase/ferrochelatase domain) (COG1648; EC 1.3.1.76): HG718_RS05240 (WP_160588121.1, 186 aa)
Not found in this genome: HemA (COG0373), FldA (COG0716), HemY (COG1232)
